RNA processing > pre-mRNA splicing > spliceosome assembly and disassembly
Calamus simplicifolius, MapMan bin assignment (PLAZA 5.0)

Identifier: 16.2.7
Parent bin: RNA processing > pre-mRNA splicing
Child terms with annotated genes: RNA processing > pre-mRNA splicing > spliceosome assembly and disassembly > RNA helicase activities (8); RNA processing > pre-mRNA splicing > spliceosome assembly and disassembly > Intron-Lariat Spliceosome (ILS) complex (4)

RNA processing > pre-mRNA splicing > spliceosome assembly and disassembly > RNA helicase activities (8):
CALSI_Maker00004450, CALSI_Maker00012647, CALSI_Maker00013269, CALSI_Maker00035996, CALSI_Maker00039452, CALSI_Maker00040575, CALSI_Maker00041454, CALSI_Maker00042980

RNA processing > pre-mRNA splicing > spliceosome assembly and disassembly > Intron-Lariat Spliceosome (ILS) complex (4):
CALSI_Maker00010286, CALSI_Maker00021680, CALSI_Maker00040501, CALSI_Maker00034053
